Clusters of the STRING functional association network
Organism: Populus trichocarpa
Each line gives the genes, then the name.

A0A2K1WZC3, A0A2K1Y3I2, A0A2K1YZT3, A0A2K2AF68, B9HDU8_POPTR -> Mixed, incl. Detoxification of arsenic-containing substance, and Glyco_18
POPTR_T101600, A0A2K1X368, A0A2K1X370, A0A2K1X5T5, A0A2K1XRU6, A0A2K1XYN5, A0A2K1Z4W3, A0A2K1ZEQ1, A0A2K1ZQP2, A0A2K1ZSW9, A0A2K1ZSY8, A0A2K2A1F9, A0A2K2ADY7, A0A2K2AIH8, A0A2K2AMY2, A0A2K2AT75, A0A2K2B8D9, A0A2K2B8F1, A0A2K2BT14, A0A2K2C1G8, A0A3N7E921, A0A3N7EHI7, A0A3N7EYJ9, A0A3N7FIC2, A0A3N7FVC5, A0A3N7FWC4, A0A3N7G457, A9P8W7_POPTR, B9GRC0_POPTR, B9GU03_POPTR, B9GW46_POPTR, B9HIG9_POPTR, B9HLM7_POPTR, B9HP41_POPTR, B9IJA6_POPTR, B9IKF0_POPTR, B9N6N7_POPTR, PTAG1, PTAG2, PTD, Q6IWY2_POPTR, POPTR_T101400, U5FXL4_POPTR, U5G411_POPTR, U5GNN8_POPTR -> MADS MEF2-like, and MADS SRF-like
POPTR_T101600, A0A2K1X368, A0A2K1X370, A0A2K1X5T5, A0A2K1XRU6, A0A2K1XYN5, A0A2K1Z4W3, A0A2K1ZEQ1, A0A2K1ZSW9, A0A2K1ZSY8, A0A2K2A1F9, A0A2K2AIH8, A0A2K2AT75, A0A2K2B8D9, A0A2K2BT14, A0A3N7E921, A0A3N7EHI7, A0A3N7EYJ9, A0A3N7FIC2, A0A3N7FVC5, A0A3N7FWC4, A9P8W7_POPTR, B9GRC0_POPTR, B9GU03_POPTR, B9GW46_POPTR, B9HIG9_POPTR, B9HLM7_POPTR, B9N6N7_POPTR, PTAG1, PTAG2, PTD, Q6IWY2_POPTR, POPTR_T101400, U5FXL4_POPTR, U5G411_POPTR, U5GNN8_POPTR -> K-box region
A0A2K1X368, A0A2K1X370, A0A2K1X5T5, A0A2K1Z4W3, A0A2K1ZEQ1, A0A2K1ZSW9, A0A2K1ZSY8, A0A2K2A1F9, A0A2K2AIH8, A0A2K2AT75, A0A2K2B8D9, A0A2K2BT14, A0A3N7E921, A0A3N7FVC5, A0A3N7FWC4, A9P8W7_POPTR, B9GRC0_POPTR, B9GU03_POPTR, B9GW46_POPTR, B9HIG9_POPTR, B9HLM7_POPTR, B9N6N7_POPTR, PTAG1, PTAG2, PTD, Q6IWY2_POPTR, POPTR_T101400, U5G411_POPTR, U5GNN8_POPTR -> K-box region
A0A2K1X368, A0A2K1X370, A0A2K1ZEQ1, A0A2K1ZSY8, A0A2K2AIH8, A0A2K2B8D9, A0A2K2BT14, A0A3N7E921, A0A3N7FVC5, A0A3N7FWC4, A9P8W7_POPTR, B9GRC0_POPTR, B9GU03_POPTR, B9GW46_POPTR, B9HIG9_POPTR, B9HLM7_POPTR, B9N6N7_POPTR, PTAG1, PTAG2, PTD, Q6IWY2_POPTR, U5G411_POPTR, U5GNN8_POPTR -> K-box region
A0A2K1ZEQ1, A0A2K1ZSY8, A0A2K2AIH8, A0A2K2B8D9, A0A2K2BT14, A0A3N7FWC4, A9P8W7_POPTR, B9GU03_POPTR, B9N6N7_POPTR, PTAG1, PTAG2, U5GNN8_POPTR -> K-box region
A0A2K2B8D9, A0A2K2BT14, A0A3N7FWC4, B9GU03_POPTR, PTAG1, U5GNN8_POPTR -> Stamen formation, and K-box region
A0A2K1X368, A0A3N7E921, B9GRC0_POPTR, B9GW46_POPTR, PTD -> K-box region
POPTR_T101600, A0A2K1XYN5, A0A3N7EHI7, A0A3N7FIC2, U5FXL4_POPTR -> Mixed, incl. Megasporocyte nucleus, and MADS SRF-like
A0A2K1ZQP2, A0A2K2AMY2, A0A2K2B8F1, A0A2K2C1G8, A0A3N7G457, B9IJA6_POPTR, B9IKF0_POPTR -> MADS
A0A2K1WRN7, A0A2K1X9Z9, A0A2K1XA67, A0A2K1XQH2, A0A2K1XZK6, A0A2K1Y0Q8, A0A2K1Y930, A0A2K1YH57, A0A2K1YI65, A0A2K1YSZ8, A0A2K1ZC19, A0A2K1ZKG3, A0A2K2AJG3, A0A2K2BEB9, A0A2K2BV86, A0A3N7ETK4, A0A3N7FJ71, A0A3N7H041, B9GGZ4_POPTR, B9GT37_POPTR, B9H938_POPTR, B9HDW7_POPTR, B9HF94_POPTR, B9HKQ1_POPTR, B9HTN8_POPTR, B9HY78_POPTR, B9IAM0_POPTR, B9IEA7_POPTR, B9MW58_POPTR, B9N7G0_POPTR, U5G1Y3_POPTR, U5G3B9_POPTR -> MAP kinase activity, and MAP kinase phosphatase activity
A0A2K1WRN7, A0A2K1X9Z9, A0A2K1XA67, A0A2K1XQH2, A0A2K1Y0Q8, A0A2K1Y930, A0A2K1YI65, A0A2K1YSZ8, A0A2K1ZC19, A0A2K2BV86, A0A3N7ETK4, A0A3N7FJ71, A0A3N7H041, B9GGZ4_POPTR, B9GT37_POPTR, B9H938_POPTR, B9HDW7_POPTR, B9HF94_POPTR, B9HTN8_POPTR, B9HY78_POPTR, B9IAM0_POPTR, B9IEA7_POPTR, B9MW58_POPTR, B9N7G0_POPTR, U5G1Y3_POPTR, U5G3B9_POPTR -> MAP kinase activity, and MAP kinase phosphatase activity
A0A2K1WRN7, A0A2K1X9Z9, A0A2K1XQH2, A0A2K1Y0Q8, A0A2K1Y930, A0A2K1ZC19, A0A2K2BV86, A0A3N7ETK4, A0A3N7FJ71, A0A3N7H041, B9GT37_POPTR, B9HDW7_POPTR, B9HF94_POPTR, B9HTN8_POPTR, B9HY78_POPTR, B9IAM0_POPTR, B9MW58_POPTR, B9N7G0_POPTR, U5G1Y3_POPTR, U5G3B9_POPTR -> MAP kinase phosphatase activity, and MAP kinase activity
A0A2K1WRN7, A0A2K1XQH2, A0A2K1Y930, A0A2K1ZC19, A0A3N7ETK4, A0A3N7FJ71, B9GT37_POPTR, B9HDW7_POPTR, B9HF94_POPTR, B9HTN8_POPTR, B9HY78_POPTR, B9IAM0_POPTR, B9MW58_POPTR, U5G1Y3_POPTR -> MAP kinase phosphatase activity, and MAP kinase activity
A0A2K1WRN7, A0A2K1ZC19, A0A3N7FJ71, B9GT37_POPTR, B9HTN8_POPTR, B9HY78_POPTR, B9MW58_POPTR, U5G1Y3_POPTR -> MAP kinase phosphatase activity, and Mitogen-activated protein (MAP) kinase, conserved site
A0A2K1YHA0, A0A2K1ZTZ9, A0A2K2A4I9, A0A2K2CC75, A0A3N7F2A0, A0A3N7GX46, B9HD58_POPTR, B9IMJ5_POPTR, U5FQL6_POPTR -> Intron Large complex component GCFC2-like, and U2-type post-mRNA release spliceosomal complex
A0A2K1XRV0, A0A3N7EI44, A0A3N7EPP9, A0A3N7F5H0, A0A3N7FKR0, A0A3N7FP29, B9HFR5_POPTR, B9I4G5_POPTR, B9IGD8_POPTR, MFT -> K-box region, and PEBP-like superfamily
A0A3N7EI44, A0A3N7F5H0, A0A3N7FKR0, B9HFR5_POPTR, MFT -> Mixed, incl. Transcription factor PIF3-like, and Phosphatidylethanolamine-binding, conserved site
A0A2K1WQT5, A0A2K1WR83, A0A2K1Y3T0, A0A2K1YC13, U5FG03_POPTR, U5FKM1_POPTR -> Mixed, incl. ANTH domain, and MADS SRF-like
A0A2K1ZS09, A0A2K1ZSV2, A0A2K1ZSW3, A0A3N7G4R5, B9I4N6_POPTR -> MADS MEF2-like, and Endosperm development
A0A2K1YVC7, A0A3N7EHY9, A0A3N7FEM6, B9MWX1_POPTR, B9N486_POPTR, U5G6X0_POPTR -> Mixed, incl. MADS SRF-like, and Pollen maturation
POPTR_T136700, POPTR_T084600, POPTR_T049600, POPTR_T022300, POPTR_T009800, A0A2K1X0E8, A0A2K1X0J2, A0A2K1X101, A0A2K1XGL8, A0A2K1Y0K6, A0A2K1YER3, A0A2K1YEU5, A0A2K1YJJ1, A0A2K1YKS5, A0A2K1YME5, A0A2K1YUK9, A0A2K1Z0U7, A0A2K1ZB03, A0A2K1ZB90, A0A2K1ZYA8, A0A2K1ZZ84, A0A2K2AHF5, A0A2K2AX01, A0A2K2AYH8, A0A2K2B086, A0A2K2B0I0, A0A2K2BA73, A0A2K2BAF7, A0A2K2BBD1, A0A2K2BEX0, A0A2K2BI81, A0A2K2BQZ6, A0A2K2C4X4, A0A2K2CBW1, A0A3N7EG97, A0A3N7F056, A0A3N7F4A9, POPTR_T007033, POPTR_T010701, POPTR_T009130, A0A3N7FD92, POPTR_T074900, A0A3N7FPV9, A0A3N7G0I7, A0A3N7G0Y4, A0A3N7G644, A0A3N7G6J7, A0A3N7G7N2, A0A3N7G8F0, A0A3N7HY42, A0A3N7I611, U5GI07_POPTR -> Mixed, incl. Protein kinase domain, and Tyrosine-protein kinase, catalytic domain
POPTR_T084600, POPTR_T049600, POPTR_T009800, A0A2K1X0E8, A0A2K1X0J2, A0A2K1X101, A0A2K1XGL8, A0A2K1YEU5, A0A2K1YJJ1, A0A2K1YKS5, A0A2K1YME5, A0A2K1YUK9, A0A2K1ZB03, A0A2K1ZYA8, A0A2K1ZZ84, A0A2K2AHF5, A0A2K2AX01, A0A2K2AYH8, A0A2K2B086, A0A2K2B0I0, A0A2K2BA73, A0A2K2BAF7, A0A2K2BBD1, A0A2K2BEX0, A0A2K2BI81, A0A2K2BQZ6, A0A2K2C4X4, A0A2K2CBW1, A0A3N7EG97, A0A3N7F056, A0A3N7F4A9, POPTR_T007033, POPTR_T010701, POPTR_T009130, A0A3N7FD92, POPTR_T074900, A0A3N7FPV9, A0A3N7G0I7, A0A3N7G0Y4, A0A3N7G644, A0A3N7G6J7, A0A3N7G7N2, A0A3N7G8F0, A0A3N7HY42, A0A3N7I611, U5GI07_POPTR -> Mixed, incl. Protein kinase domain, and Tyrosine-protein kinase, catalytic domain
POPTR_T084600, POPTR_T049600, POPTR_T009800, A0A2K1X0E8, A0A2K1X0J2, A0A2K1X101, A0A2K1YEU5, A0A2K1YUK9, A0A2K1ZB03, A0A2K1ZYA8, A0A2K1ZZ84, A0A2K2AHF5, A0A2K2AX01, A0A2K2AYH8, A0A2K2BA73, A0A2K2BAF7, A0A2K2BBD1, A0A2K2BEX0, A0A2K2BQZ6, A0A2K2CBW1, A0A3N7EG97, A0A3N7F056, A0A3N7F4A9, POPTR_T007033, POPTR_T010701, POPTR_T009130, A0A3N7FD92, POPTR_T074900, A0A3N7G0I7, A0A3N7G0Y4, A0A3N7G644, A0A3N7G7N2, A0A3N7G8F0, A0A3N7HY42, A0A3N7I611 -> Mostly uncharacterized, incl. Receptor-like kinase WAK-like, and Tyrosine-protein kinase, catalytic domain
POPTR_T084600, POPTR_T049600, POPTR_T009800, A0A2K1X0E8, A0A2K1X0J2, A0A2K1X101, A0A2K1YEU5, A0A2K1YUK9, A0A2K1ZB03, A0A2K1ZYA8, A0A2K1ZZ84, A0A2K2AHF5, A0A2K2AX01, A0A2K2AYH8, A0A2K2BA73, A0A2K2BAF7, A0A2K2BBD1, A0A2K2BEX0, A0A2K2BQZ6, A0A2K2CBW1, A0A3N7EG97, A0A3N7F4A9, POPTR_T009130, A0A3N7FD92, POPTR_T074900, A0A3N7G0I7, A0A3N7G644, A0A3N7G7N2, A0A3N7G8F0, A0A3N7I611 -> Mixed, incl. Receptor-like kinase WAK-like, and Tyrosine-protein kinase, catalytic domain
POPTR_T084600, POPTR_T049600, A0A2K1X0J2, A0A2K1X101, A0A2K1YEU5, A0A2K1ZB03, A0A2K1ZYA8, A0A2K1ZZ84, A0A2K2AHF5, A0A2K2AYH8, A0A2K2BA73, A0A2K2BBD1, A0A2K2BEX0, A0A2K2BQZ6, A0A2K2CBW1, A0A3N7EG97, A0A3N7F4A9, POPTR_T009130, A0A3N7FD92, A0A3N7G0I7, A0A3N7G644, A0A3N7G7N2, A0A3N7G8F0, A0A3N7I611 -> Mixed, incl. Tyrosine-protein kinase, catalytic domain, and Receptor-like kinase WAK-like
POPTR_T084600, A0A2K1X101, A0A2K1ZZ84, A0A2K2AHF5, A0A2K2BA73, A0A2K2BBD1, A0A2K2BEX0, A0A2K2BQZ6, A0A3N7EG97, A0A3N7FD92, A0A3N7G644, A0A3N7G8F0, A0A3N7I611 -> Mixed, incl. Receptor-like kinase WAK-like, and Pattern recognition receptor signaling pathway
POPTR_T084600, A0A2K2AHF5, A0A2K2BA73, A0A2K2BEX0, A0A3N7EG97, A0A3N7FD92, A0A3N7G8F0 -> Mixed, incl. Pattern recognition receptor signaling pathway, and Transmembrane receptor protein tyrosine kinase activity
A0A2K1X101, A0A2K1ZZ84, A0A2K2BBD1, A0A2K2BQZ6, A0A3N7G644, A0A3N7I611 -> Mixed, incl. Tyrosine-protein kinase, catalytic domain, and Blue light signaling pathway
POPTR_T049600, A0A2K1X0J2, A0A2K1YEU5, A0A2K1ZB03, A0A2K1ZYA8, A0A2K2AYH8, A0A2K2CBW1, A0A3N7F4A9, POPTR_T009130, A0A3N7G0I7, A0A3N7G7N2 -> Mostly uncharacterized, incl. Tyrosine-protein kinase, catalytic domain, and Receptor-like protein kinase FERONIA-like
A0A2K1X0J2, A0A2K1ZB03, A0A2K1ZYA8, A0A2K2AYH8, A0A2K2CBW1, A0A3N7G0I7 -> Gnk2-homologous domain, and Serine/threonine-protein kinase
POPTR_T049600, A0A2K1YEU5, A0A3N7F4A9, POPTR_T009130, A0A3N7G7N2 -> Mixed, incl. Tyrosine-protein kinase, catalytic domain, and Receptor-like protein kinase FERONIA-like
POPTR_T164600, A0A2K1Y9T1, A0A2K1Z1K0, A0A2K1Z3U6, A0A2K1ZCE6, A0A2K1ZRL7, A0A2K2A8S4, A0A2K2BUJ8, A0A3N7FKM3, A0A3N7FLX9, A0A3N7G4S0, A9PB17_POPTR, B9GGD6_POPTR, B9I1E7_POPTR, B9IL77_POPTR, U5GVE9_POPTR, U7DXG8_POPTR -> Splicing factor 45, and SWAP/Surp
A0A2K1YJJ1, A0A2K1YKS5, A0A2K1YME5, A0A2K2B086, A0A2K2B0I0, A0A2K2BI81, A0A2K2C4X4, A0A3N7FPV9, A0A3N7G6J7, U5GI07_POPTR -> Mixed, incl. S-locus receptor kinase, C-terminal, and Pollen receptor-like kinase 1-6/SFR4-like
A0A2K1YJJ1, A0A2K1YKS5, A0A2K2B0I0, A0A3N7FPV9, U5GI07_POPTR -> S-locus receptor kinase, C-terminal, and Malectin domain
POPTR_T164600, A0A2K1Z3U6, A0A2K1ZCE6, A0A2K1ZRL7, A0A2K2A8S4, A0A2K2BUJ8, A0A3N7FLX9, A0A3N7G4S0, A9PB17_POPTR, B9IL77_POPTR, U7DXG8_POPTR -> Splicing factor 45, and SR140, RNA recognition motif
POPTR_T179900, POPTR_T075000, POPTR_T075600, A0A2K1X0C6, A0A2K1X1E5, A0A2K1Z4D6, A0A2K2A6N0, A0A2K2ALU6, A0A3N7EYH5, POPTR_T075400, A0A3N7FFQ4, A0A3N7G3K8, POPTR_T037450, A0A3N7H483, B9HSK6_POPTR -> Mostly uncharacterized, incl. Calcium-binding EGF-like domain, and Receptor-like cytosolic serine/threonine-protein kinase RBK1/2/STUNTED
POPTR_T179900, A0A2K1X0C6, A0A2K1X1E5, A0A2K2ALU6, A0A3N7EYH5, POPTR_T075400, A0A3N7FFQ4, A0A3N7G3K8, POPTR_T037450, A0A3N7H483 -> Mixed, incl. Calcium-binding EGF-like domain, and Receptor-like cytosolic serine/threonine-protein kinase RBK1/2/STUNTED
A0A2K1X0C6, A0A2K2ALU6, A0A3N7EYH5, POPTR_T075400, A0A3N7FFQ4 -> Mixed, incl. Calcium-binding EGF-like domain, and Receptor-like cytosolic serine/threonine-protein kinase RBK1/2/STUNTED
POPTR_T075000, POPTR_T075600, A0A2K1Z4D6, A0A2K2A6N0, B9HSK6_POPTR -> Pollen receptor-like kinase 1-6/SFR4-like, and Leucine rich repeat N-terminal domain
